Glycerophospholipid metabolism in Singulisphaera acidiphila DSM 18658
Subsystem of EMBL GEMs Singulisphaera acidiphila DSM 18658, a genome-scale metabolic model of Singulisphaera acidiphila DSM 18658. It holds 133 reactions and 23 genes.
The model file names no subsystems; reactions are grouped by the subsystem or pathway that their identifiers have in BiGG, VMH, KEGG or MetaCyc, so a group may be only a fragment of its pathway.

reaction | equation | compartment | EC | gene rule | PMID
ACPPAT120: Acyl-(acyl carrier protein):phosphate acyltransferase (C12:0) | Dodecanoyl-ACP (n-C12:0ACP) + H+ + Phosphate => Acyl carrier protein + Dodecanoly-phosphate (n-C12:0) | cytosol | - | WP_015244925.1 | -
APG3PAT120: Acyl-phosphate:glycerol-3-phosphate acyltransferase (C12:0) | Dodecanoly-phosphate (n-C12:0) + Glycerol 3-phosphate => 1-dodecanoyl-sn-glycerol 3-phosphate + H+ + Phosphate | cytosol | - | WP_015246528.1 | -
AGPAT120: 1-tetradecanoyl-sn-glycerol 3-phosphate O-acyltransferase (n-C12:0) | 1-dodecanoyl-sn-glycerol 3-phosphate + Dodecanoyl-ACP (n-C12:0ACP) => Acyl carrier protein + 1,2-didodecanoyl-sn-glycerol 3-phosphate | cytosol | 2.3.1.51 | WP_020466232.1 | -
DASYN120: CDP-diacylglycerol synthetase (n-C12:0) | CTP + H+ + 1,2-didodecanoyl-sn-glycerol 3-phosphate => CDP-1,2-didodecanoylglycerol + Diphosphate | cytosol | 2.7.7.41 | WP_015249831.1 or WP_015250276.1 or WP_020466486.1 | -
PGSA120: Phosphatidylglycerol synthase (n-C12:0) | CDP-1,2-didodecanoylglycerol + Glycerol 3-phosphate => CMP + H+ + Phosphatidylglycerophosphate (didodecanoyl, n-C12:0) | cytosol | 2.7.8.5 | WP_015249132.1 | -
PAPA120: Phosphatidate phosphatase (n-C12:0) | H2O + 1,2-didodecanoyl-sn-glycerol 3-phosphate => 1,2-Diacyl-sn-glycerol (didodecanoyl, n-C12:0) + Phosphate | cytosol | - | - | -
DAGK120: Diacylglycerol kinase (n-C12:0) | 1,2-Diacyl-sn-glycerol (didodecanoyl, n-C12:0) + ATP => ADP + H+ + 1,2-didodecanoyl-sn-glycerol 3-phosphate | cytosol | - | WP_015250341.1 | -
APH120: Acylphosphatase (C12:0) | Dodecanoly-phosphate (n-C12:0) + H2O => Dodecanoate (n-C12:0) + 2 H+ + Phosphate | cytosol | - | WP_015249305.1 | -
2AGPEAT120: 2-acyl-glycerophospho-ethanolamine acyltransferase (n-C12:0) | 2-Acyl-sn-glycero-3-phosphoethanolamine (n-C12:0) + ATP + Dodecanoate (n-C12:0) => AMP + Phosphatidylethanolamine (didodecanoyl, n-C12:0) + Diphosphate | cytosol | - | WP_015250261.1 or WP_015250275.1 | -
2AGPGAT120: 2-acyl-glycerophospho-glycerol acyltransferase (n-C12:0) | 2-Acyl-sn-glycero-3-phosphoglycerol (n-C12:0) + ATP + Dodecanoate (n-C12:0) => AMP + Phosphatidylglycerol (didodecanoyl, n-C12:0) + Diphosphate | cytosol | - | WP_015250261.1 or WP_015250275.1 | -
ACPPAT140: Acyl-(acyl carrier protein):phosphate acyltransferase (C14:0) | H+ + Myristoyl-ACP (n-C14:0ACP) + Phosphate => Acyl carrier protein + Tetradecanoyl-phosphate (n-C14:0) | cytosol | - | WP_015244925.1 | -
APG3PAT140: Acyl-phosphate:glycerol-3-phosphate acyltransferase (C14:0) | Glycerol 3-phosphate + Tetradecanoyl-phosphate (n-C14:0) => 1-tetradecanoyl-sn-glycerol 3-phosphate + H+ + Phosphate | cytosol | - | WP_015246528.1 | -
AGPAT140: 1-tetradecanoyl-sn-glycerol 3-phosphate O-acyltransferase (n-C14:0) | 1-tetradecanoyl-sn-glycerol 3-phosphate + Myristoyl-ACP (n-C14:0ACP) => Acyl carrier protein + 1,2-ditetradecanoyl-sn-glycerol 3-phosphate | cytosol | 2.3.1.51 | WP_020466232.1 | -
DASYN140: CDP-diacylglycerol synthetase (n-C14:0) | CTP + H+ + 1,2-ditetradecanoyl-sn-glycerol 3-phosphate => CDP-1,2-ditetradecanoylglycerol + Diphosphate | cytosol | 2.7.7.41 | WP_015249831.1 or WP_015250276.1 or WP_020466486.1 | -
PGSA140: Phosphatidylglycerol synthase (n-C14:0) | CDP-1,2-ditetradecanoylglycerol + Glycerol 3-phosphate => CMP + H+ + Phosphatidylglycerophosphate (ditetradecanoyl, n-C14:0) | cytosol | - | WP_015249132.1 | -
APH140: Acylphosphatase (C14:0) | H2O + Tetradecanoyl-phosphate (n-C14:0) => 2 H+ + Phosphate + Tetradecanoate (n-C14:0) | cytosol | - | WP_015249305.1 | -
2AGPEAT140: 2-acyl-glycerophospho-ethanolamine acyltransferase (n-C14:0) | 2-Acyl-sn-glycero-3-phosphoethanolamine (n-C14:0) + ATP + Tetradecanoate (n-C14:0) => AMP + Phosphatidylethanolamine (ditetradecanoyl, n-C14:0) + Diphosphate | cytosol | - | WP_015250261.1 or WP_015250275.1 | -
2AGPGAT140: 2-acyl-glycerophospho-glycerol acyltransferase (n-C14:0) | 2-Acyl-sn-glycero-3-phosphoglycerol (n-C14:0) + ATP + Tetradecanoate (n-C14:0) => AMP + Phosphatidylglycerol (ditetradecanoyl, n-C14:0) + Diphosphate | cytosol | - | WP_015250261.1 or WP_015250275.1 | -
ACPPAT141: Acyl-(acyl carrier protein):phosphate acyltransferase (C14:1) | H+ + Phosphate + Cis-tetradec-7-enoyl-[acyl-carrier protein] (n-C14:1) => Acyl carrier protein + Tetradecanoyl-phosphate (n-C14:1) | cytosol | - | WP_015244925.1 | -
APG3PAT141: Acyl-phosphate:glycerol-3-phosphate acyltransferase (C14:1) | Glycerol 3-phosphate + Tetradecanoyl-phosphate (n-C14:1) => 1-tetradec-7-enoyl-sn-glycerol 3-phosphate + H+ + Phosphate | cytosol | - | WP_015246528.1 | -
AGPAT141: 1-tetradec-7-enoyl-sn-glycerol 3-phosphate O-acyltransferase (n-C14:1) | 1-tetradec-7-enoyl-sn-glycerol 3-phosphate + Cis-tetradec-7-enoyl-[acyl-carrier protein] (n-C14:1) => Acyl carrier protein + 1,2-ditetradec-7-enoyl-sn-glycerol 3-phosphate | cytosol | 2.3.1.51 | WP_020466232.1 | -
DASYN141: CDP-diacylglycerol synthetase (n-C14:1) | CTP + H+ + 1,2-ditetradec-7-enoyl-sn-glycerol 3-phosphate => CDP-1,2-ditetradec-7-enoylglycerol + Diphosphate | cytosol | 2.7.7.41 | WP_015250276.1 or WP_020466486.1 | -
PGSA141: Phosphatidylglycerol synthase (n-C14:1) | CDP-1,2-ditetradec-7-enoylglycerol + Glycerol 3-phosphate => CMP + H+ + Phosphatidylglycerophosphate (ditetradec-7-enoyl, n-C14:1) | cytosol | - | WP_015249132.1 | -
APH141: Acylphosphatase (C14:1) | H2O + Tetradecanoyl-phosphate (n-C14:1) => 2 H+ + Phosphate + Tetradecenoate (n-C14:1) | cytosol | - | WP_015249305.1 | -
2AGPEAT141: 2-acyl-glycerophospho-ethanolamine acyltransferase (n-C14:1) | 2-Acyl-sn-glycero-3-phosphoethanolamine (n-C14:1) + ATP + Tetradecenoate (n-C14:1) => AMP + Phosphatidylethanolamine (ditetradec-7-enoyl, n-C14:1) + Diphosphate | cytosol | - | WP_015250261.1 or WP_015250275.1 | -
2AGPGAT141: 2-acyl-glycerophospho-glycerol acyltransferase (n-C14:1) | 2-Acyl-sn-glycero-3-phosphoglycerol (n-C14:1) + ATP + Tetradecenoate (n-C14:1) => AMP + Phosphatidylglycerol (ditetradec-7-enoyl, n-C14:1) + Diphosphate | cytosol | - | WP_015250261.1 or WP_015250275.1 | -
ACPPAT160: Acyl-(acyl carrier protein):phosphate acyltransferase (C16:0) | H+ + Palmitoyl-ACP (n-C16:0ACP) + Phosphate => Acyl carrier protein + Hexadecanoyl-phosphate (n-C16:0) | cytosol | - | WP_015244925.1 | -
APG3PAT160: Acyl-phosphate:glycerol-3-phosphate acyltransferase (C16:0) | Glycerol 3-phosphate + Hexadecanoyl-phosphate (n-C16:0) => 1-hexadecanoyl-sn-glycerol 3-phosphate + H+ + Phosphate | cytosol | - | WP_015246528.1 | -
AGPAT160: 1-hexadecanoyl-sn-glycerol 3-phosphate O-acyltransferase (n-C16:0) | 1-hexadecanoyl-sn-glycerol 3-phosphate + Palmitoyl-ACP (n-C16:0ACP) => Acyl carrier protein + 1,2-dihexadecanoyl-sn-glycerol 3-phosphate | cytosol | 2.3.1.51 | WP_015245705.1 or WP_015245724.1 or WP_015250275.1 or WP_020466232.1 | -
DASYN160: CDP-diacylglycerol synthetase (n-C16:0) | CTP + H+ + 1,2-dihexadecanoyl-sn-glycerol 3-phosphate => CDP-1,2-dihexadecanoylglycerol + Diphosphate | cytosol | 2.7.7.41 | WP_015249831.1 or WP_015250276.1 or WP_020466486.1 | -
CDPPT160 | CDP-1,2-dihexadecanoylglycerol + Myo-Inositol => CMP + H+ + Phosphatidyl 1D myo inositol | cytosol | - | - | -
PGSA160: Phosphatidylglycerol synthase (n-C16:0) | CDP-1,2-dihexadecanoylglycerol + Glycerol 3-phosphate => CMP + H+ + Phosphatidylglycerophosphate (dihexadecanoyl, n-C16:0) | cytosol | 2.7.8.5 | WP_015249132.1 | -
PSSA160: Phosphatidylserine syntase (n-C16:0) | CDP-1,2-dihexadecanoylglycerol + L-Serine => CMP + H+ + Phosphatidylserine (dihexadecanoyl, n-C16:0) | cytosol | 2.7.8.8 | - | -
PSD160: Phosphatidylserine decarboxylase (n-C16:0) | H+ + Phosphatidylserine (dihexadecanoyl, n-C16:0) => CO2 + Phosphatidylethanolamine (dihexadecanoyl, n-C16:0) | cytosol | 4.1.1.65 | WP_015247462.1 | -
APH160: Acylphosphatase (C16:0) | H2O + Hexadecanoyl-phosphate (n-C16:0) => 2 H+ + Hexadecanoate (n-C16:0) + Phosphate | cytosol | - | WP_015249305.1 | -
2AGPEAT160: 2-acyl-glycerophospho-ethanolamine acyltransferase (n-C16:0) | 2-Acyl-sn-glycero-3-phosphoethanolamine (n-C16:0) + ATP + Hexadecanoate (n-C16:0) => AMP + Phosphatidylethanolamine (dihexadecanoyl, n-C16:0) + Diphosphate | cytosol | 2.3.1.40 | WP_015250261.1 or WP_015250275.1 | -
2AGPGAT160: 2-acyl-glycerophospho-glycerol acyltransferase (n-C16:0) | 2-Acyl-sn-glycero-3-phosphoglycerol (n-C16:0) + ATP + Hexadecanoate (n-C16:0) => AMP + Phosphatidylglycerol (dihexadecanoyl, n-C16:0) + Diphosphate | cytosol | - | WP_015250261.1 or WP_015250275.1 | -
ACPPAT161: Acyl-(acyl carrier protein):phosphate acyltransferase (C16:1) | H+ + Cis-hexadec-9-enoyl-[acyl-carrier protein] (n-C16:1) + Phosphate => Acyl carrier protein + Hexadecanoyl-phosphate (n-C16:1) | cytosol | - | WP_015244925.1 | -
APG3PAT161: Acyl-phosphate:glycerol-3-phosphate acyltransferase (C16:1) | Glycerol 3-phosphate + Hexadecanoyl-phosphate (n-C16:1) => 1-hexadec-9-enoyl-sn-glycerol 3-phosphate + H+ + Phosphate | cytosol | - | WP_015246528.1 | -
AGPAT161: 1-hexadec-7-enoyl-sn-glycerol 3-phosphate O-acyltransferase (n-C16:1) | 1-hexadec-9-enoyl-sn-glycerol 3-phosphate + Cis-hexadec-9-enoyl-[acyl-carrier protein] (n-C16:1) => Acyl carrier protein + 1,2-dihexadec-9-enoyl-sn-glycerol 3-phosphate | cytosol | 2.3.1.51 | WP_015245705.1 or WP_020466232.1 | -
DASYN161: CDP-diacylglycerol synthetase (n-C16:1) | CTP + H+ + 1,2-dihexadec-9-enoyl-sn-glycerol 3-phosphate => CDP-1,2-dihexadec-9-enoylglycerol + Diphosphate | cytosol | 2.7.7.41 | WP_015249831.1 or WP_015250276.1 or WP_020466486.1 | -
PGSA161: Phosphatidylglycerol synthase (n-C16:1) | CDP-1,2-dihexadec-9-enoylglycerol + Glycerol 3-phosphate => CMP + H+ + Phosphatidylglycerophosphate (dihexadec-9-enoyl, n-C16:1) | cytosol | 2.7.8.5 | WP_015249132.1 | -
PAPA161: Phosphatidate phosphatase (n-C16:1) | H2O + 1,2-dihexadec-9-enoyl-sn-glycerol 3-phosphate => 1,2-Diacyl-sn-glycerol (dihexadec-9-enoyl, n-C16:1) + Phosphate | cytosol | - | - | -
DAGK161: Diacylglycerol kinase (n-C16:1) | 1,2-Diacyl-sn-glycerol (dihexadec-9-enoyl, n-C16:1) + ATP => ADP + H+ + 1,2-dihexadec-9-enoyl-sn-glycerol 3-phosphate | cytosol | - | WP_015250341.1 | -
APH161: Acylphosphatase (C16:1) | H2O + Hexadecanoyl-phosphate (n-C16:1) => 2 H+ + Hexadecenoate (n-C16:1) + Phosphate | cytosol | - | WP_015249305.1 | -
2AGPEAT161: 2-acyl-glycerophospho-ethanolamine acyltransferase (n-C16:1) | 2-Acyl-sn-glycero-3-phosphoethanolamine (n-C16:1) + ATP + Hexadecenoate (n-C16:1) => AMP + Phosphatidylethanolamine (dihexadec-9enoyl, n-C16:1) + Diphosphate | cytosol | - | WP_015250261.1 or WP_015250275.1 | -
2AGPGAT161: 2-acyl-glycerophospho-glycerol acyltransferase (n-C16:1) | 2-Acyl-sn-glycero-3-phosphoglycerol (n-C16:1) + ATP + Hexadecenoate (n-C16:1) => AMP + Phosphatidylglycerol (dihexadec-9-enoyl, n-C16:1) + Diphosphate | cytosol | - | WP_015250261.1 or WP_015250275.1 | -
ACPPAT180: Acyl-(acyl carrier protein):phosphate acyltransferase (C18:0) | H+ + Octadecanoyl-ACP (n-C18:0ACP) + Phosphate => Acyl carrier protein + Octadecanoyl-phosphate (n-C18:0) | cytosol | - | WP_015244925.1 | -
APG3PAT180: Acyl-phosphate:glycerol-3-phosphate acyltransferase (C18:0) | Glycerol 3-phosphate + Octadecanoyl-phosphate (n-C18:0) => 1-octadecanoyl-sn-glycerol 3-phosphate + H+ + Phosphate | cytosol | - | WP_015246528.1 | -
AGPAT180: 1-octadecanoyl-sn-glycerol 3-phosphate O-acyltransferase (n-C18:0) | 1-octadecanoyl-sn-glycerol 3-phosphate + Octadecanoyl-ACP (n-C18:0ACP) => Acyl carrier protein + 1,2-dioctadecanoyl-sn-glycerol 3-phosphate | cytosol | 2.3.1.51 | WP_015245705.1 or WP_020466232.1 | -
DASYN180: CDP-diacylglycerol synthetase (n-C18:0) | CTP + H+ + 1,2-dioctadecanoyl-sn-glycerol 3-phosphate => CDP-1,2-dioctadecanoylglycerol + Diphosphate | cytosol | 2.7.7.41 | WP_015249831.1 or WP_015250276.1 or WP_020466486.1 | -
PGSA180: Phosphatidylglycerol synthase (n-C18:0) | CDP-1,2-dioctadecanoylglycerol + Glycerol 3-phosphate => CMP + H+ + Phosphatidylglycerophosphate (dioctadecanoyl, n-C18:0) | cytosol | 2.7.8.5 | WP_015249132.1 | -
PSSA180: Phosphatidylserine syntase (n-C18:0) | CDP-1,2-dioctadecanoylglycerol + L-Serine => CMP + H+ + Phosphatidylserine (dioctadecanoyl, n-C18:0) | cytosol | 2.7.8.8 | - | -
PSD180: Phosphatidylserine decarboxylase (n-C18:0) | H+ + Phosphatidylserine (dioctadecanoyl, n-C18:0) => CO2 + Phosphatidylethanolamine (dioctadecanoyl, n-C18:0) | cytosol | 4.1.1.65 | WP_015247462.1 | -
PAPA180: Phosphatidate phosphatase (n-C18:0) | H2O + 1,2-dioctadecanoyl-sn-glycerol 3-phosphate => 1,2-Diacyl-sn-glycerol (dioctadecanoyl, n-C18:0) + Phosphate | cytosol | - | - | -
DAGK180: Diacylglycerol kinase (n-C18:0) | 1,2-Diacyl-sn-glycerol (dioctadecanoyl, n-C18:0) + ATP => ADP + H+ + 1,2-dioctadecanoyl-sn-glycerol 3-phosphate | cytosol | - | WP_015250341.1 | -
APH180: Acylphosphatase (C18:0) | H2O + Octadecanoyl-phosphate (n-C18:0) => 2 H+ + Octadecanoate (n-C18:0) + Phosphate | cytosol | - | WP_015249305.1 | -
2AGPEAT180: 2-acyl-glycerophospho-ethanolamine acyltransferase (n-C18:0) | 2-Acyl-sn-glycero-3-phosphoethanolamine (n-C18:0) + ATP + Octadecanoate (n-C18:0) => AMP + Phosphatidylethanolamine (dioctadecanoyl, n-C18:0) + Diphosphate | cytosol | 2.3.1.40 | WP_015250261.1 or WP_015250275.1 | -
2AGPGAT180: 2-acyl-glycerophospho-glycerol acyltransferase (n-C18:0) | 2-Acyl-sn-glycero-3-phosphoglycerol (n-C18:0) + ATP + Octadecanoate (n-C18:0) => AMP + Phosphatidylglycerol (dioctadecanoyl, n-C18:0) + Diphosphate | cytosol | - | WP_015250261.1 or WP_015250275.1 | -
ACPPAT181: Acyl-(acyl carrier protein):phosphate acyltransferase (C18:1) | H+ + Cis-octadec-11-enoyl-[acyl-carrier protein] (n-C18:1) + Phosphate => Acyl carrier protein + Octadecanoyl-phosphate (n-C18:1) | cytosol | - | WP_015244925.1 | -
APG3PAT181: Acyl-phosphate:glycerol-3-phosphate acyltransferase (C18:1) | Glycerol 3-phosphate + Octadecanoyl-phosphate (n-C18:1) => 1-octadec-11-enoyl-sn-glycerol 3-phosphate + H+ + Phosphate | cytosol | - | WP_015246528.1 | -
AGPAT181: 1-octadec-7-enoyl-sn-glycerol 3-phosphate O-acyltransferase (n-C18:1) | 1-octadec-11-enoyl-sn-glycerol 3-phosphate + Cis-octadec-11-enoyl-[acyl-carrier protein] (n-C18:1) => Acyl carrier protein + 1,2-dioctadec-11-enoyl-sn-glycerol 3-phosphate | cytosol | 2.3.1.51 | WP_015245705.1 or WP_020466232.1 | -
DASYN181: CDP-diacylglycerol synthetase (n-C18:1) | CTP + H+ + 1,2-dioctadec-11-enoyl-sn-glycerol 3-phosphate => CDP-1,2-dioctadec-11-enoylglycerol + Diphosphate | cytosol | 2.7.7.41 | WP_015249831.1 or WP_015250276.1 or WP_020466486.1 | -
PGSA181: Phosphatidylglycerol synthase (n-C18:1) | CDP-1,2-dioctadec-11-enoylglycerol + Glycerol 3-phosphate => CMP + H+ + Phosphatidylglycerophosphate (dioctadec-11-enoyl, n-C18:1) | cytosol | 2.7.8.5 | WP_015249132.1 | -
APH181: Acylphosphatase (C18:1) | H2O + Octadecanoyl-phosphate (n-C18:1) => 2 H+ + Octadecenoate (n-C18:1) + Phosphate | cytosol | - | WP_015249305.1 | -
2AGPEAT181: 2-acyl-glycerophospho-ethanolamine acyltransferase (n-C18:1) | 2-Acyl-sn-glycero-3-phosphoethanolamine (n-C18:1) + ATP + Octadecenoate (n-C18:1) => AMP + Phosphatidylethanolamine (dioctadec-11-enoyl, n-C18:1) + Diphosphate | cytosol | - | WP_015250261.1 or WP_015250275.1 | -
2AGPGAT181: 2-acyl-glycerophospho-glycerol acyltransferase (n-C18:1) | 2-Acyl-sn-glycero-3-phosphoglycerol (n-C18:1) + ATP + Octadecenoate (n-C18:1) => AMP + Phosphatidylglycerol (dioctadec-11-enoyl, n-C18:1) + Diphosphate | cytosol | - | WP_015250261.1 or WP_015250275.1 | -
DAGK140: Diacylglycerol kinase (n-C14:0) | 1,2-Diacyl-sn-glycerol (ditetradecanoyl, n-C14:0) + ATP => ADP + H+ + 1,2-ditetradecanoyl-sn-glycerol 3-phosphate | cytosol | - | WP_015250341.1 | -
DAGK160: Diacylglycerol kinase (n-C16:0) | 1,2-Diacyl-sn-glycerol (dihexadecanoyl, n-C16:0) + ATP => ADP + H+ + 1,2-dihexadecanoyl-sn-glycerol 3-phosphate | cytosol | 2.7.1.107 | WP_015250341.1 | -
DAGK181: Diacylglycerol kinase (n-C18:1) | 1,2-Diacyl-sn-glycerol (dioctadec-11-enoyl, n-C18:1) + ATP => ADP + H+ + 1,2-dioctadec-11-enoyl-sn-glycerol 3-phosphate | cytosol | - | WP_015250341.1 | -
LPLIPAL2E160: Lysophospholipase L2 (2-acylglycerophosphoethanolamine, n-C16:0) | 2-Acyl-sn-glycero-3-phosphoethanolamine (n-C16:0) + H2O => Sn-Glycero-3-phosphoethanolamine + H+ + Hexadecanoate (n-C16:0) | cytosol | 3.1.1.5 | WP_015249563.1 | -
GPDDA2: Glycerophosphodiester phosphodiesterase (Glycerophosphoethanolamine) | Sn-Glycero-3-phosphoethanolamine + H2O => Ethanolamine + Glycerol 3-phosphate + H+ | cytosol | 3.1.4.46 | WP_015243910.1 or WP_015248035.1 or WP_015248629.1 | -
G3PAT120: Glycerol-3-phosphate acyltransferase (C12:0) | Dodecanoyl-ACP (n-C12:0ACP) + Glycerol 3-phosphate => 1-dodecanoyl-sn-glycerol 3-phosphate + Acyl carrier protein | cytosol | 2.3.1.15 | WP_015244925.1 | -
G3PAT140: Glycerol-3-phosphate acyltransferase (C14:0) | Glycerol 3-phosphate + Myristoyl-ACP (n-C14:0ACP) => 1-tetradecanoyl-sn-glycerol 3-phosphate + Acyl carrier protein | cytosol | 2.3.1.15 | WP_015244925.1 | -
G3PAT160: Glycerol-3-phosphate acyltransferase (C16:0) | Glycerol 3-phosphate + Palmitoyl-ACP (n-C16:0ACP) => 1-hexadecanoyl-sn-glycerol 3-phosphate + Acyl carrier protein | cytosol | 2.3.1.15 | WP_015244925.1 or WP_015246528.1 | -
G3PAT161: Glycerol-3-phosphate acyltransferase (C16:1) | Glycerol 3-phosphate + Cis-hexadec-9-enoyl-[acyl-carrier protein] (n-C16:1) => 1-hexadec-9-enoyl-sn-glycerol 3-phosphate + Acyl carrier protein | cytosol | 2.3.1.15 | WP_015244925.1 or WP_015246528.1 | -
G3PAT180: Glycerol-3-phosphate acyltransferase (C18:0) | Glycerol 3-phosphate + Octadecanoyl-ACP (n-C18:0ACP) => 1-octadecanoyl-sn-glycerol 3-phosphate + Acyl carrier protein | cytosol | 2.3.1.15 | WP_015244925.1 or WP_015246528.1 | -
G3PAT181: Glycerol-3-phosphate acyltransferase (C18:1) | Glycerol 3-phosphate + Cis-octadec-11-enoyl-[acyl-carrier protein] (n-C18:1) => 1-octadec-11-enoyl-sn-glycerol 3-phosphate + Acyl carrier protein | cytosol | 2.3.1.15 | WP_015244925.1 or WP_015246528.1 | -
G3PD1: Glycerol-3-phosphate dehydrogenase (NAD) | Glycerol 3-phosphate + NAD+ <=> Dihydroxyacetone phosphate + H+ + NADH | cytosol | 1.1.1.94 | WP_015244648.1 or WP_015246153.1 | -
LPLIPAL2E180: Lysophospholipase L2 (2-acylglycerophosphoethanolamine, n-C18:0) | 2-Acyl-sn-glycero-3-phosphoethanolamine (n-C18:0) + H2O => Sn-Glycero-3-phosphoethanolamine + H+ + Octadecanoate (n-C18:0) | cytosol | 3.1.1.5 | WP_015249563.1 | -
LPLIPAL2G181: Lysophospholipase L2 (2-acylglycerophosphoglycerol, n-C18:1) | 2-Acyl-sn-glycero-3-phosphoglycerol (n-C18:1) + H2O => Glycerophosphoglycerol + H+ + Octadecenoate (n-C18:1) | cytosol | - | - | -
GPDDA4: Glycerophosphodiester phosphodiesterase (Glycerophosphoglycerol) | Glycerophosphoglycerol + H2O => Glycerol + Glycerol 3-phosphate + H+ | cytosol | 3.1.4.46 | WP_015243910.1 or WP_015248035.1 or WP_015248629.1 | -
PGPP120pp: Phosphatidylglycerol phosphate phosphatase (periplasm, n-C14:0) | H2O + Phosphatidylglycerophosphate (didodecanoyl, n-C12:0) => Phosphatidylglycerol (didodecanoyl, n-C12:0) + Phosphate | periplasm | 3.1.3.27 | - | -
CLPNS120pp: Cardiolipin synthase (periplasmic, n-C12:0) | 2 Phosphatidylglycerol (didodecanoyl, n-C12:0) <=> Cardiolipin (tetradodecanoyl, n-C12:0) + Glycerol | periplasm | - | WP_015247311.1 or WP_015248311.1 | -
CLPNH120pp: Cardiolipin hydrolase (periplasm, n-C12:0) | Cardiolipin (tetradodecanoyl, n-C12:0) + H2O => H+ + 1,2-didodecanoyl-sn-glycerol 3-phosphate + Phosphatidylglycerol (didodecanoyl, n-C12:0) | periplasm | - | - | -
PLIPA2A120pp: Phospholipase A2 (phosphatidate, n-C12:0) (periplasm) | H2O + 1,2-didodecanoyl-sn-glycerol 3-phosphate => 1-dodecanoyl-sn-glycerol 3-phosphate + Dodecanoate (n-C12:0) + H+ | periplasm | 3.1.1.4 | - | -
LPLIPAL1A120pp: Lysophospholipase L1 (2-acylglycerophosphotidate, n-C12:0) (periplasm) | 1-dodecanoyl-sn-glycerol 3-phosphate + H2O => Dodecanoate (n-C12:0) + Glycerol 3-phosphate + H+ | periplasm | 3.1.1.5 | WP_015246233.1 | -
PLIPA1G120pp: Phospholipase A1 (phosphatidylglycerol, n-C12:0) (periplasm) | H2O + Phosphatidylglycerol (didodecanoyl, n-C12:0) => 2-Acyl-sn-glycero-3-phosphoglycerol (n-C12:0) + Dodecanoate (n-C12:0) + H+ | periplasm | - | - | -
CLPNS140pp: Cardiolipin synthase (periplasmic, n-C14:0) | 2 Phosphatidylglycerol (ditetradecanoyl, n-C14:0) <=> Cardiolipin (tetratetradecanoyl, n-C14:0) + Glycerol | periplasm | - | WP_015247311.1 | -
CLPNH140pp: Cardiolipin hydrolase (periplasm, n-C14:0) | Cardiolipin (tetratetradecanoyl, n-C14:0) + H2O => H+ + 1,2-ditetradecanoyl-sn-glycerol 3-phosphate + Phosphatidylglycerol (ditetradecanoyl, n-C14:0) | periplasm | - | - | -
PAPA140pp: Phosphatidate phosphatase (periplasmic, n-C14:0) | H2O + 1,2-ditetradecanoyl-sn-glycerol 3-phosphate => 1,2-Diacyl-sn-glycerol (ditetradecanoyl, n-C14:0) + Phosphate | periplasm | - | - | -
PLIPA2A140pp: Phospholipase A2 (phosphatidate, n-C14:0) (periplasm) | H2O + 1,2-ditetradecanoyl-sn-glycerol 3-phosphate => 1-tetradecanoyl-sn-glycerol 3-phosphate + H+ + Tetradecanoate (n-C14:0) | periplasm | 3.1.1.4 | - | -
LPLIPAL1A140pp: Lysophospholipase L1 (2-acylglycerophosphotidate, n-C14:0) (periplasm) | 1-tetradecanoyl-sn-glycerol 3-phosphate + H2O => Glycerol 3-phosphate + H+ + Tetradecanoate (n-C14:0) | periplasm | 3.1.1.5 | WP_015246233.1 | -
PLIPA1G140pp: Phospholipase A1 (phosphatidylglycerol, n-C14:0) (periplasm) | H2O + Phosphatidylglycerol (ditetradecanoyl, n-C14:0) => 2-Acyl-sn-glycero-3-phosphoglycerol (n-C14:0) + H+ + Tetradecanoate (n-C14:0) | periplasm | - | - | -
CLPNS141pp: Cardiolipin synthase (periplasmic, n-C14:1) | 2 Phosphatidylglycerol (ditetradec-7-enoyl, n-C14:1) <=> Cardiolipin (tetratetradec-7-enoyl, n-C14:1) + Glycerol | periplasm | - | WP_015247311.1 | -
CLPNH141pp: Cardiolipin hydrolase (periplasm, n-C14:1) | Cardiolipin (tetratetradec-7-enoyl, n-C14:1) + H2O => H+ + 1,2-ditetradec-7-enoyl-sn-glycerol 3-phosphate + Phosphatidylglycerol (ditetradec-7-enoyl, n-C14:1) | periplasm | - | - | -
PLIPA2A141pp: Phospholipase A2 (phosphatidate, n-C14:1) (periplasm) | H2O + 1,2-ditetradec-7-enoyl-sn-glycerol 3-phosphate => 1-tetradec-7-enoyl-sn-glycerol 3-phosphate + H+ + Tetradecenoate (n-C14:1) | periplasm | 3.1.1.4 | - | -
LPLIPAL1A141pp: Lysophospholipase L1 (2-acylglycerophosphotidate, n-C14:1) (periplasm) | 1-tetradec-7-enoyl-sn-glycerol 3-phosphate + H2O => Glycerol 3-phosphate + H+ + Tetradecenoate (n-C14:1) | periplasm | 3.1.1.5 | WP_015246233.1 | -
PLIPA1G141pp: Phospholipase A1 (phosphatidylglycerol, n-C14:1) (periplasm) | H2O + Phosphatidylglycerol (ditetradec-7-enoyl, n-C14:1) => 2-Acyl-sn-glycero-3-phosphoglycerol (n-C14:1) + H+ + Tetradecenoate (n-C14:1) | periplasm | - | - | -
CLPNS160pp: Cardiolipin synthase (periplasmic, n-C16:0) | 2 Phosphatidylglycerol (dihexadecanoyl, n-C16:0) <=> Cardiolipin (tetrahexadecanoyl, n-C16:0) + Glycerol | periplasm | - | WP_015247311.1 or WP_015248311.1 | -
CLPNH160pp: Cardiolipin hydrolase (periplasm, n-C16:0) | Cardiolipin (tetrahexadecanoyl, n-C16:0) + H2O => H+ + 1,2-dihexadecanoyl-sn-glycerol 3-phosphate + Phosphatidylglycerol (dihexadecanoyl, n-C16:0) | periplasm | - | - | -
PLIPA2A160pp: Phospholipase A2 (phosphatidate, n-C16:0) (periplasm) | H2O + 1,2-dihexadecanoyl-sn-glycerol 3-phosphate => 1-hexadecanoyl-sn-glycerol 3-phosphate + H+ + Hexadecanoate (n-C16:0) | periplasm | 3.1.1.4 | - | -
LPLIPAL1A160pp: Lysophospholipase L1 (2-acylglycerophosphotidate, n-C16:0) (periplasm) | 1-hexadecanoyl-sn-glycerol 3-phosphate + H2O => Glycerol 3-phosphate + H+ + Hexadecanoate (n-C16:0) | periplasm | 3.1.1.5 | WP_015246233.1 | -
PLIPA1G160pp: Phospholipase A1 (phosphatidylglycerol, n-C16:0) (periplasm) | H2O + Phosphatidylglycerol (dihexadecanoyl, n-C16:0) => 2-Acyl-sn-glycero-3-phosphoglycerol (n-C16:0) + H+ + Hexadecanoate (n-C16:0) | periplasm | - | - | -
CLPNS161pp: Cardiolipin synthase (periplasmic, n-C16:1) | 2 Phosphatidylglycerol (dihexadec-9-enoyl, n-C16:1) <=> Cardiolipin (tetrahexadec-9-enoyl, n-C16:1) + Glycerol | periplasm | - | WP_015247311.1 or WP_015248311.1 | -
CLPNH161pp: Cardiolipin hydrolase (periplasm, n-C16:1) | Cardiolipin (tetrahexadec-9-enoyl, n-C16:1) + H2O => H+ + 1,2-dihexadec-9-enoyl-sn-glycerol 3-phosphate + Phosphatidylglycerol (dihexadec-9-enoyl, n-C16:1) | periplasm | - | - | -
PLIPA2A161pp: Phospholipase A2 (phosphatidate, n-C16:1) (periplasm) | H2O + 1,2-dihexadec-9-enoyl-sn-glycerol 3-phosphate => 1-hexadec-9-enoyl-sn-glycerol 3-phosphate + H+ + Hexadecenoate (n-C16:1) | periplasm | - | - | -
LPLIPAL1A161pp: Lysophospholipase L1 (2-acylglycerophosphotidate, n-C16:1) (periplasm) | 1-hexadec-9-enoyl-sn-glycerol 3-phosphate + H2O => Glycerol 3-phosphate + H+ + Hexadecenoate (n-C16:1) | periplasm | - | WP_015246233.1 | -
PLIPA1G161pp: Phospholipase A1 (phosphatidylglycerol, n-C16:1) (periplasm) | H2O + Phosphatidylglycerol (dihexadec-9-enoyl, n-C16:1) => 2-Acyl-sn-glycero-3-phosphoglycerol (n-C16:1) + H+ + Hexadecenoate (n-C16:1) | periplasm | - | - | -
CLPNS180pp: Cardiolipin synthase (periplasmic, n-C18:0) | 2 Phosphatidylglycerol (dioctadecanoyl, n-C18:0) <=> Cardiolipin (tetraoctadecanoyl, n-C18:0) + Glycerol | periplasm | - | WP_015247311.1 or WP_015248311.1 | -
CLPNH180pp: Cardiolipin hydrolase (periplasm, n-C18:0) | Cardiolipin (tetraoctadecanoyl, n-C18:0) + H2O => H+ + 1,2-dioctadecanoyl-sn-glycerol 3-phosphate + Phosphatidylglycerol (dioctadecanoyl, n-C18:0) | periplasm | - | - | -
PLIPA2A180pp: Phospholipase A2 (phosphatidate, n-C18:0) (periplasm) | H2O + 1,2-dioctadecanoyl-sn-glycerol 3-phosphate => 1-octadecanoyl-sn-glycerol 3-phosphate + H+ + Octadecanoate (n-C18:0) | periplasm | 3.1.1.4 | - | -
LPLIPAL1A180pp: Lysophospholipase L1 (2-acylglycerophosphotidate, n-C18:0) (periplasm) | 1-octadecanoyl-sn-glycerol 3-phosphate + H2O => Glycerol 3-phosphate + H+ + Octadecanoate (n-C18:0) | periplasm | 3.1.1.5 | WP_015246233.1 | -
PLIPA1G180pp: Phospholipase A1 (phosphatidylglycerol, n-C18:0) (periplasm) | H2O + Phosphatidylglycerol (dioctadecanoyl, n-C18:0) => 2-Acyl-sn-glycero-3-phosphoglycerol (n-C18:0) + H+ + Octadecanoate (n-C18:0) | periplasm | - | - | -
CLPNS181pp: Cardiolipin synthase (periplasmic, n-C18:1) | 2 Phosphatidylglycerol (dioctadec-11-enoyl, n-C18:1) <=> Cardiolipin (tetraoctadec-11-enoyl, n-C18:1) + Glycerol | periplasm | - | WP_015247311.1 or WP_015248311.1 | -
CLPNH181pp: Cardiolipin hydrolase (periplasm, n-C18:1) | Cardiolipin (tetraoctadec-11-enoyl, n-C18:1) + H2O => H+ + 1,2-dioctadec-11-enoyl-sn-glycerol 3-phosphate + Phosphatidylglycerol (dioctadec-11-enoyl, n-C18:1) | periplasm | - | - | -
PAPA181pp: Phosphatidate phosphatase (periplasmic, n-C18:1) | H2O + 1,2-dioctadec-11-enoyl-sn-glycerol 3-phosphate => 1,2-Diacyl-sn-glycerol (dioctadec-11-enoyl, n-C18:1) + Phosphate | periplasm | - | - | -
PLIPA2A181pp: Phospholipase A2 (phosphatidate, n-C18:1) (periplasm) | H2O + 1,2-dioctadec-11-enoyl-sn-glycerol 3-phosphate => 1-octadec-11-enoyl-sn-glycerol 3-phosphate + H+ + Octadecenoate (n-C18:1) | periplasm | - | - | -
LPLIPAL1A181pp: Lysophospholipase L1 (2-acylglycerophosphotidate, n-C18:1) (periplasm) | 1-octadec-11-enoyl-sn-glycerol 3-phosphate + H2O => Glycerol 3-phosphate + H+ + Octadecenoate (n-C18:1) | periplasm | - | WP_015246233.1 | -
PLIPA1G181pp: Phospholipase A1 (phosphatidylglycerol, n-C18:1) (periplasm) | H2O + Phosphatidylglycerol (dioctadec-11-enoyl, n-C18:1) => 2-Acyl-sn-glycero-3-phosphoglycerol (n-C18:1) + H+ + Octadecenoate (n-C18:1) | periplasm | - | - | -
PGPP140pp: Phosphatidylglycerol phosphate phosphatase (periplasm, n-C14:0) | H2O + Phosphatidylglycerophosphate (ditetradecanoyl, n-C14:0) => Phosphatidylglycerol (ditetradecanoyl, n-C14:0) + Phosphate | periplasm | - | - | -
PGPP141pp: Phosphatidylglycerol phosphate phosphatase (periplasm, n-C14:1) | H2O + Phosphatidylglycerophosphate (ditetradec-7-enoyl, n-C14:1) => Phosphatidylglycerol (ditetradec-7-enoyl, n-C14:1) + Phosphate | periplasm | - | - | -
PGPP160pp: Phosphatidylglycerol phosphate phosphatase (periplasm, n-C16:0) | H2O + Phosphatidylglycerophosphate (dihexadecanoyl, n-C16:0) => Phosphatidylglycerol (dihexadecanoyl, n-C16:0) + Phosphate | periplasm | 3.1.3.27 | - | -
PGPP161pp: Phosphatidylglycerol phosphate phosphatase (periplasm, n-C16:1) | H2O + Phosphatidylglycerophosphate (dihexadec-9-enoyl, n-C16:1) => Phosphatidylglycerol (dihexadec-9-enoyl, n-C16:1) + Phosphate | periplasm | 3.1.3.27 | - | -
PGPP180pp: Phosphatidylglycerol phosphate phosphatase (periplasm, n-C18:0) | H2O + Phosphatidylglycerophosphate (dioctadecanoyl, n-C18:0) => Phosphatidylglycerol (dioctadecanoyl, n-C18:0) + Phosphate | periplasm | 3.1.3.27 | - | -
PGPP181pp: Phosphatidylglycerol phosphate phosphatase (periplasm, n-C18:1) | H2O + Phosphatidylglycerophosphate (dioctadec-11-enoyl, n-C18:1) => Phosphatidylglycerol (dioctadec-11-enoyl, n-C18:1) + Phosphate | periplasm | 3.1.3.27 | - | -
PLIPA1E120pp: Phospholipase A1 (phosphatidylethanolamine, n-C12:0) (periplasm) | H2O + Phosphatidylethanolamine (didodecanoyl, n-C12:0) => 2-Acyl-sn-glycero-3-phosphoethanolamine (n-C12:0) + Dodecanoate (n-C12:0) + H+ | periplasm | - | - | -
PLIPA1E140pp: Phospholipase A1 (phosphatidylethanolamine, n-C14:0) (periplasm) | H2O + Phosphatidylethanolamine (ditetradecanoyl, n-C14:0) => 2-Acyl-sn-glycero-3-phosphoethanolamine (n-C14:0) + H+ + Tetradecanoate (n-C14:0) | periplasm | - | - | -
PLIPA1E141pp: Phospholipase A1 (phosphatidylethanolamine, n-C14:1) (periplasm) | H2O + Phosphatidylethanolamine (ditetradec-7-enoyl, n-C14:1) => 2-Acyl-sn-glycero-3-phosphoethanolamine (n-C14:1) + H+ + Tetradecenoate (n-C14:1) | periplasm | - | - | -
PLIPA1E160pp: Phospholipase A1 (phosphatidylethanolamine, n-C16:0) (periplasm) | H2O + Phosphatidylethanolamine (dihexadecanoyl, n-C16:0) => 2-Acyl-sn-glycero-3-phosphoethanolamine (n-C16:0) + H+ + Hexadecanoate (n-C16:0) | periplasm | 3.1.1.32 | - | -
PLIPA1E161pp: Phospholipase A1 (phosphatidylethanolamine, n-C16:1) (periplasm) | H2O + Phosphatidylethanolamine (dihexadec-9enoyl, n-C16:1) => 2-Acyl-sn-glycero-3-phosphoethanolamine (n-C16:1) + H+ + Hexadecenoate (n-C16:1) | periplasm | - | - | -
PLIPA1E180pp: Phospholipase A1 (phosphatidylethanolamine, n-C18:0) (periplasm) | H2O + Phosphatidylethanolamine (dioctadecanoyl, n-C18:0) => 2-Acyl-sn-glycero-3-phosphoethanolamine (n-C18:0) + H+ + Octadecanoate (n-C18:0) | periplasm | 3.1.1.32 | - | -
PLIPA1E181pp: Phospholipase A1 (phosphatidylethanolamine, n-C18:1) (periplasm) | H2O + Phosphatidylethanolamine (dioctadec-11-enoyl, n-C18:1) => 2-Acyl-sn-glycero-3-phosphoethanolamine (n-C18:1) + H+ + Octadecenoate (n-C18:1) | periplasm | - | - | -